Aeromonas_bestiarum_S23_bc23_testmultiplegenomes (TheMEMOLab/SalmonMicrobialGenomeAtlas_SMGA): Fatty acid oxidation
Organism: Aeromonas bestiarum
14 reactions and 10 genes.

1. acetyl-CoA C-acyltransferase (butanoyl-CoA) (r) (ACACT2r), EC 2.3.1.16, 2.3.1.9
   Acetyl-CoA + Butanoyl-CoA ⇌ 3-Oxohexanoyl-CoA + CoA  (cytosol)
   Genes: (Aeromonas_bestiarum_S23_bc23__testmultiplegenomes.RAST.CDS.1532 or Aeromonas_bestiarum_S23_bc23__testmultiplegenomes.RAST.CDS.3786 or Aeromonas_bestiarum_S23_bc23__testmultiplegenomes.RAST.CDS.1520) or Aeromonas_bestiarum_S23_bc23__testmultiplegenomes.RAST.CDS.1532

2. acetyl-CoA C-acyltransferase (hexanoyl-CoA) (r) (ACACT3r), EC 2.3.1.9
   Acetyl-CoA + Hexanoyl-CoA (n-C6:0CoA) ⇌ 3-Oxooctanoyl-CoA + CoA  (cytosol)
   Genes: Aeromonas_bestiarum_S23_bc23__testmultiplegenomes.RAST.CDS.1520 or Aeromonas_bestiarum_S23_bc23__testmultiplegenomes.RAST.CDS.1532 or Aeromonas_bestiarum_S23_bc23__testmultiplegenomes.RAST.CDS.3786

3. acetyl-CoA C-acyltransferase (octanoyl-CoA) (r) (ACACT4r), EC 2.3.1.16, 2.3.1.9
   Acetyl-CoA + Octanoyl-CoA (n-C8:0CoA) ⇌ 3-Oxodecanoyl-CoA + CoA  (cytosol)
   Genes: (Aeromonas_bestiarum_S23_bc23__testmultiplegenomes.RAST.CDS.3786 or Aeromonas_bestiarum_S23_bc23__testmultiplegenomes.RAST.CDS.1532 or Aeromonas_bestiarum_S23_bc23__testmultiplegenomes.RAST.CDS.1520) or (Aeromonas_bestiarum_S23_bc23__testmultiplegenomes.RAST.CDS.1520 or Aeromonas_bestiarum_S23_bc23__testmultiplegenomes.RAST.CDS.3786 or Aeromonas_bestiarum_S23_bc23__testmultiplegenomes.RAST.CDS.1532)

4. acetyl-CoA C-acyltransferase (decanoyl-CoA) (r) (ACACT5r), EC 2.3.1.9
   Acetyl-CoA + Decanoyl-CoA (n-C10:0CoA) ⇌ 3-Oxododecanoyl-CoA + CoA  (cytosol)
   Genes: (Aeromonas_bestiarum_S23_bc23__testmultiplegenomes.RAST.CDS.1532 or Aeromonas_bestiarum_S23_bc23__testmultiplegenomes.RAST.CDS.3786 or Aeromonas_bestiarum_S23_bc23__testmultiplegenomes.RAST.CDS.1520) or (Aeromonas_bestiarum_S23_bc23__testmultiplegenomes.RAST.CDS.1520 or Aeromonas_bestiarum_S23_bc23__testmultiplegenomes.RAST.CDS.3786 or Aeromonas_bestiarum_S23_bc23__testmultiplegenomes.RAST.CDS.1532)

5. acetyl-CoA C-acyltransferase (dodecanoyl-CoA) (r) (ACACT6r), EC 2.3.1.16, 2.3.1.9
   Acetyl-CoA + Dodecanoyl-CoA (n-C12:0CoA) ⇌ 3-Oxotetradecanoyl-CoA + CoA  (cytosol)
   Genes: (Aeromonas_bestiarum_S23_bc23__testmultiplegenomes.RAST.CDS.1520 or Aeromonas_bestiarum_S23_bc23__testmultiplegenomes.RAST.CDS.1532 or Aeromonas_bestiarum_S23_bc23__testmultiplegenomes.RAST.CDS.3786) or (Aeromonas_bestiarum_S23_bc23__testmultiplegenomes.RAST.CDS.1532 or Aeromonas_bestiarum_S23_bc23__testmultiplegenomes.RAST.CDS.3786 or Aeromonas_bestiarum_S23_bc23__testmultiplegenomes.RAST.CDS.1520)

6. acetyl-CoA C-acyltransferase (tetradecanoyl-CoA) (r) (ACACT7r), EC 2.3.1.155, 2.3.1.16, 2.3.1.9
   Acetyl-CoA + Tetradecanoyl-CoA (n-C14:0CoA) ⇌ 3-oxopalmitoyl-CoA(4-) + CoA  (cytosol)
   Genes: Aeromonas_bestiarum_S23_bc23__testmultiplegenomes.RAST.CDS.1532 or Aeromonas_bestiarum_S23_bc23__testmultiplegenomes.RAST.CDS.3786 or Aeromonas_bestiarum_S23_bc23__testmultiplegenomes.RAST.CDS.1520

7. Acetyl Coenzyme A Carboxylase (ACCOAC), EC 6.4.1.2
   Acetyl-CoA + ATP + Bicarbonate → ADP + H+ + Malonyl-CoA + phosphate  (cytosol)
   Genes: Aeromonas_bestiarum_S23_bc23__testmultiplegenomes.RAST.CDS.2479 or Aeromonas_bestiarum_S23_bc23__testmultiplegenomes.RAST.CDS.919

8. Malonyl Coenzyme A-Acp Transacylase (MCOATA), EC 2.3.1.-, 2.3.1.0, 2.3.1.39
   acyl carrier protein + Malonyl-CoA ⇌ CoA + Malonyl-[acyl-carrier protein]  (cytosol)
   Genes: (Aeromonas_bestiarum_S23_bc23__testmultiplegenomes.RAST.CDS.131 or Aeromonas_bestiarum_S23_bc23__testmultiplegenomes.RAST.CDS.1417 or Aeromonas_bestiarum_S23_bc23__testmultiplegenomes.RAST.CDS.132) or Aeromonas_bestiarum_S23_bc23__testmultiplegenomes.RAST.CDS.1419

9. Acetyl Coenzyme A Acp Transacylase (ACOATA), EC 2.3.1.-, 2.3.1.179, 2.3.1.180
   acyl carrier protein + Acetyl-CoA ⇌ Acetyl-ACP + CoA  (cytosol)
   Genes: Aeromonas_bestiarum_S23_bc23__testmultiplegenomes.RAST.CDS.1417 or Aeromonas_bestiarum_S23_bc23__testmultiplegenomes.RAST.CDS.132 or Aeromonas_bestiarum_S23_bc23__testmultiplegenomes.RAST.CDS.131

10. fatty-acid-CoA thioesterase (dodecanoate) (FACOAE120), EC 3.1.2.2
   Dodecanoyl-CoA (n-C12:0CoA) + H2O → CoA + laurate + H+  (cytosol)
   Genes: Aeromonas_bestiarum_S23_bc23__testmultiplegenomes.RAST.CDS.616

11. fatty-acid-CoA thioesterase (tetradecenoate) (FACOAE141)
   H2O + Tetradecenoyl-CoA (n-C14:1CoA) → CoA + H+ + tetradecenoate (n-C14:1)  (cytosol)
   Genes: Aeromonas_bestiarum_S23_bc23__testmultiplegenomes.RAST.CDS.616

12. fatty-acid-CoA thioesterase (hexadecanoate) (FACOAE160), EC 3.1.2.2, 3.1.2.22
   H2O + Palmitoyl-CoA (n-C16:0CoA) → CoA + H+ + Hexadecanoate (n-C16:0)  (cytosol)
   Genes: Aeromonas_bestiarum_S23_bc23__testmultiplegenomes.RAST.CDS.616

13. fatty-acid-CoA thioesterase (octadecanoate) (FACOAE180), EC 3.1.2.2
   H2O + Stearoyl-CoA (n-C18:0CoA) → CoA + H+ + octadecanoate (n-C18:0)  (cytosol)
   Genes: Aeromonas_bestiarum_S23_bc23__testmultiplegenomes.RAST.CDS.616

14. fatty-acid-CoA thioesterase (tetradecanoate) (HMR_0197)
   H2O + Tetradecanoyl-CoA (n-C14:0CoA) → CoA + H+ + tetradecanoate (n-C14:0)  (cytosol)
   Genes: Aeromonas_bestiarum_S23_bc23__testmultiplegenomes.RAST.CDS.616

Genes: Aeromonas_bestiarum_S23_bc23__testmultiplegenomes.RAST.CDS.1532, Aeromonas_bestiarum_S23_bc23__testmultiplegenomes.RAST.CDS.3786, Aeromonas_bestiarum_S23_bc23__testmultiplegenomes.RAST.CDS.1520, Aeromonas_bestiarum_S23_bc23__testmultiplegenomes.RAST.CDS.2479, Aeromonas_bestiarum_S23_bc23__testmultiplegenomes.RAST.CDS.919, Aeromonas_bestiarum_S23_bc23__testmultiplegenomes.RAST.CDS.1417, Aeromonas_bestiarum_S23_bc23__testmultiplegenomes.RAST.CDS.132, Aeromonas_bestiarum_S23_bc23__testmultiplegenomes.RAST.CDS.131, Aeromonas_bestiarum_S23_bc23__testmultiplegenomes.RAST.CDS.616, Aeromonas_bestiarum_S23_bc23__testmultiplegenomes.RAST.CDS.1419